Pentose and glucuronate interconversion in Corynebacterium poyangense

Class: Carbohydrate metabolism. Proteins placed by automatic annotation (unreviewed entries).

Member: glucuronate isomerase (EC 5.3.1.12). Genes: uxaC (GP475_05255, A0A7H0SNJ2)
  D-glucuronate = D-fructuronate [RHEA:13049]
  aldehydo-D-galacturonate = keto-D-tagaturonate [RHEA:27702]
